Protein modification > lipidation > glycophosphatidylinositol (GPI) anchor addition > GPI pre-assembly
Solanum tuberosum, MapMan bin assignment (PLAZA 5.0)

Identifier: 18.3.4.1
Parent bin: Protein modification > lipidation > glycophosphatidylinositol (GPI) anchor addition
Child terms with annotated genes: Protein modification > lipidation > glycophosphatidylinositol (GPI) anchor addition > GPI pre-assembly > GPI N-acetylglucosamine transferase complex (7); Protein modification > lipidation > glycophosphatidylinositol (GPI) anchor addition > GPI pre-assembly > N-acetylglucosaminyl-phosphatidylinositol de-N-acetylase (PIG-L) (2); Protein modification > lipidation > glycophosphatidylinositol (GPI) anchor addition > GPI pre-assembly > mannosyltransferase-I complex (2); Protein modification > lipidation > glycophosphatidylinositol (GPI) anchor addition > GPI pre-assembly > mannosyltransferase-II (PIG-V) (1); Protein modification > lipidation > glycophosphatidylinositol (GPI) anchor addition > GPI pre-assembly > mannosyltransferase-III (PIG-B) (1); Protein modification > lipidation > glycophosphatidylinositol (GPI) anchor addition > GPI pre-assembly > phosphoethanolamine transferase-I (PIG-N) (1); Protein modification > lipidation > glycophosphatidylinositol (GPI) anchor addition > GPI pre-assembly > phosphoethanolamine transferase-II (PIG-F) (2); Protein modification > lipidation > glycophosphatidylinositol (GPI) anchor addition > GPI pre-assembly > phosphodiesterase (PIG-O) (1)

Protein modification > lipidation > glycophosphatidylinositol (GPI) anchor addition > GPI pre-assembly > GPI N-acetylglucosamine transferase complex (7):
- LOC102581991 (phosphatidylinositol N-acetylglucosaminyltransferase subunit P-like)
- LOC102590580 (uncharacterized LOC102590580)
- LOC102593563 (putative phosphatidylinositol N-acetylglucosaminyltransferase subunit C)
- LOC102602237 (putative phosphatidylinositol N-acetylglucosaminyltransferase subunit C)
- LOC102602534 (uncharacterized LOC102602534)
- PGSC0003DMG400012127
- PGSC0003DMG400029826

Protein modification > lipidation > glycophosphatidylinositol (GPI) anchor addition > GPI pre-assembly > N-acetylglucosaminyl-phosphatidylinositol de-N-acetylase (PIG-L) (2):
LOC102587610, LOC102587734

Protein modification > lipidation > glycophosphatidylinositol (GPI) anchor addition > GPI pre-assembly > mannosyltransferase-I complex (2):
- LOC102580422 (phosphatidylinositol-glycan biosynthesis class X protein)
- LOC102581482 (GPI mannosyltransferase 1)

Protein modification > lipidation > glycophosphatidylinositol (GPI) anchor addition > GPI pre-assembly > mannosyltransferase-II (PIG-V) (1):
- LOC102605992 (GPI mannosyltransferase 2)

Protein modification > lipidation > glycophosphatidylinositol (GPI) anchor addition > GPI pre-assembly > mannosyltransferase-III (PIG-B) (1):
LOC102588538

Protein modification > lipidation > glycophosphatidylinositol (GPI) anchor addition > GPI pre-assembly > phosphoethanolamine transferase-I (PIG-N) (1):
- LOC102581340 (GPI ethanolamine phosphate transferase 1)

Protein modification > lipidation > glycophosphatidylinositol (GPI) anchor addition > GPI pre-assembly > phosphoethanolamine transferase-II (PIG-F) (2):
- LOC102585809 (phosphatidylinositol-glycan biosynthesis class F protein-like)
- LOC102589397 (phosphatidylinositol-glycan biosynthesis class F protein)

Protein modification > lipidation > glycophosphatidylinositol (GPI) anchor addition > GPI pre-assembly > phosphodiesterase (PIG-O) (1):
- PGSC0003DMG400020700
